S-adenosyl-L-methionine biosynthesis in Alteracholeplasma palmae J233

Class: Amino-acid biosynthesis. Proteins placed by automatic annotation (unreviewed entries).

Sub-pathway: S-adenosyl-L-methionine from L-methionine
Step 1 of 1: methionine adenosyltransferase (EC 2.5.1.6). Genes: metK (BN85404600, U4KKC9)
  L-methionine + ATP + H2O = S-adenosyl-L-methionine + phosphate + diphosphate [RHEA:21080]
